One subsystem of AGORA2 Eggerthella lenta 1356FAA, a genome-scale metabolic model of Eggerthella lenta 1356FAA, version 2.01: 4 reactions and 8 genes.

reaction | equation | compartment | EC | gene rule | PMID
Lysine biosynthesis AAA pathway 2/AcetylCoA to Lysine | N2-Acetyl-L-aminoadipyl-delta-phosphate + NADPH → N2-Acetyl-L-aminoadipate semialdehyde + NADP+ + phosphate | cytosol | - | Eggerthella_lenta_1356FAA.CDS.2761 or Eggerthella_lenta_1356FAA.CDS.2761_CDS | -
N2-(D-1-carboxylethyl)-L-lysine:NADP+ oxidoreductase (L-lysine-forming) | H2O + Lysopine + NADP+ ⇌ H+ + L-lysine + NADPH + Pyruvate | cytosol | - | Eggerthella_lenta_1356FAA.CDS.991 or Eggerthella_lenta_1356FAA.CDS.991_CDS | -
diaminopimelate decarboxylase | meso-2,6-Diaminoheptanedioate + H+ → CO2 + L-lysine | cytosol | 4.1.1.20 | Eggerthella_lenta_1356FAA.CDS.2369 or Eggerthella_lenta_1356FAA.CDS.2369_CDS or Eggerthella_lenta_1356FAA.CDS.1896_CDS or Eggerthella_lenta_1356FAA.CDS.1896 | -
L-2-Amino-6-oxopimelate conversion to 2,3,4,5-Tetrahydrodipicolinate (spontaneous) | L-2-Amino-6-oxopimelate → H2O + H+ + 2,3,4,5-Tetrahydrodipicolinate | cytosol | - | - | -

Subsystem: Lysine metabolism